Plant reproduction > flowering > floral meristem identity control > accessory protein (LMI2)
Oryza sativa Japonica Group, MapMan bin assignment (MapMan store resource 541)

Identifier: 28.1.4.3
Parent bin: Plant reproduction > flowering > floral meristem identity control

Genes assigned to this bin (1):
- LOC4330121 (transcription factor MYB17)
